Chromatin organisation > nucleosome remodeling > SWI/SNF chromatin remodeling complexes > plant-specific components > component DSSP-related
Calamus simplicifolius, MapMan bin assignment (PLAZA 5.0)

Identifier: 12.4.1.3.3
Parent bin: Chromatin organisation > nucleosome remodeling > SWI/SNF chromatin remodeling complexes > plant-specific components

Genes assigned to this bin (4):
CALSI_Maker00004504 CALSI_Maker00040117 CALSI_Maker00048902 CALSI_Maker00050219
